Lelliottia_amnigena_S34_bc34__testmultiplegenomes_RAST_fbamodel_SEED_model (TheMEMOLab/SalmonMicrobialGenomeAtlas_SMGA): Biotin metabolism
Organism: Lelliottia amnigena
6 reactions and 11 genes.
The model file names no subsystems; reactions are grouped by the subsystem or pathway that their identifiers have in BiGG, VMH, KEGG or MetaCyc, so a group may be only a fragment of its pathway.

1. Biotin sulfoxide reductase
   NADPH + H+ + d-biotin d-sulfoxide => H2O + NADP + BIOT  (cytosol_0)
   Genes: (Lelliottia_amnigena_S34_bc34__testmultiplegenomes.RAST.CDS.5046 or Lelliottia_amnigena_S34_bc34__testmultiplegenomes.RAST.CDS.5045) or (Lelliottia_amnigena_S34_bc34__testmultiplegenomes.RAST.CDS.5046 or Lelliottia_amnigena_S34_bc34__testmultiplegenomes.RAST.CDS.5045)

2. Biotin:CoA ligase (AMP-forming), EC 6.2.1.11, 6.3.4.10, 6.3.4.11
   ATP + BIOT => PPi + Biotinyl-5-AMP  (cytosol_0)
   Genes: Lelliottia_amnigena_S34_bc34__testmultiplegenomes.RAST.CDS.4543

3. Biotinyl-5'-AMP:apo-[carboxylase] ligase (AMP-forming), EC 6.3.4.10, 6.3.4.11, 6.3.4.15
   Biotinyl-5-AMP + Apo-[carboxylase] <=> AMP + H+ + Holo-[carboxylase]  (cytosol_0)
   Genes: Lelliottia_amnigena_S34_bc34__testmultiplegenomes.RAST.CDS.4543

4. 7,8-Diaminononanoate:carbon-dioxide cyclo-ligase, EC 6.3.3.3
   ATP + CO2 + 7-8-Diaminononanoate => ADP + Phosphate + 3 H+ + Dethiobiotin  (cytosol_0)
   Genes: Lelliottia_amnigena_S34_bc34__testmultiplegenomes.RAST.CDS.1413 or Lelliottia_amnigena_S34_bc34__testmultiplegenomes.RAST.CDS.369 or Lelliottia_amnigena_S34_bc34__testmultiplegenomes.RAST.CDS.368 or Lelliottia_amnigena_S34_bc34__testmultiplegenomes.RAST.CDS.1414

5. 6 Carboxyhexanoyl CoA L alanine C carboxyhexanoyltransferase decarboxylating, EC 2.3.1.47
   L-Alanine + H+ + Pimeloyl-CoA => CoA + CO2 + 8-Amino-7-oxononanoate  (cytosol_0)
   Genes: Lelliottia_amnigena_S34_bc34__testmultiplegenomes.RAST.CDS.364 or Lelliottia_amnigena_S34_bc34__testmultiplegenomes.RAST.CDS.365

6. pimelyl acyl carrier protein methyl ester hydrolase, EC 3.1.1.85
   H2O + O-[S-(6-methoxycarbonylhexanoyl)pantetheine-4'-phosphoryl]-L-serine(1-) residue <=> Methanol + 7-Hydroxy-7-oxoheptanoyl-[acyl-carrier protein]  (cytosol_0)
   Genes: Lelliottia_amnigena_S34_bc34__testmultiplegenomes.RAST.CDS.4365 or Lelliottia_amnigena_S34_bc34__testmultiplegenomes.RAST.CDS.4366

Genes: Lelliottia_amnigena_S34_bc34__testmultiplegenomes.RAST.CDS.5046, Lelliottia_amnigena_S34_bc34__testmultiplegenomes.RAST.CDS.5045, Lelliottia_amnigena_S34_bc34__testmultiplegenomes.RAST.CDS.4543, Lelliottia_amnigena_S34_bc34__testmultiplegenomes.RAST.CDS.1413, Lelliottia_amnigena_S34_bc34__testmultiplegenomes.RAST.CDS.369, Lelliottia_amnigena_S34_bc34__testmultiplegenomes.RAST.CDS.368, Lelliottia_amnigena_S34_bc34__testmultiplegenomes.RAST.CDS.1414, Lelliottia_amnigena_S34_bc34__testmultiplegenomes.RAST.CDS.364, Lelliottia_amnigena_S34_bc34__testmultiplegenomes.RAST.CDS.365, Lelliottia_amnigena_S34_bc34__testmultiplegenomes.RAST.CDS.4365, Lelliottia_amnigena_S34_bc34__testmultiplegenomes.RAST.CDS.4366